Myo-inositol biosynthesis in Macrostomum lignano

Class: Polyol metabolism. Proteins placed by automatic annotation (unreviewed entries).

Sub-pathway: myo-inositol from D-glucose 6-phosphate
Step 2 of 2: inositol-phosphate phosphatase (EC 3.1.3.25). Genes: A0A1I8H5A9, A0A1I8HPM6, A0A1I8JGH4, BOX15_Mlig018080g1 (A0A267EM42), BOX15_Mlig033908g1 (A0A267FGS2)
  a myo-inositol phosphate + H2O = myo-inositol + phosphate [RHEA:24056]
